Organism: Blastomyces percursus. Proteins placed by automatic annotation (unreviewed entries).

Sub-pathway: L-ornithine and urea from L-arginine
Step 1 of 1: arginase (EC 3.5.3.1). Genes: ACJ73_06974 (A0A1J9PZB0)
  L-arginine + H2O = urea + L-ornithine [RHEA:20569]

Pathway: urea cycle (nitrogen metabolism) in Blastomyces percursus.
